Psolitum (Penicillium-GEMs): biotin biosynthesis I
Organism: Penicillium solitum
3 reactions and 4 genes.
The model file names no subsystems; reactions are grouped by the subsystem or pathway that their identifiers have in BiGG, VMH, KEGG or MetaCyc, so a group may be only a fragment of its pathway.

reaction | equation | compartment | EC | gene rule | PMID
DAPASYN-RXN: no name ENZRXN-8787 | S-adenosyl-L-methionine + 8-amino-7-oxononanoate <-> 7,8-diaminopelargonate + S-adenosyl-4-methylthio-2-oxobutanoate | CCO-CYTOSOL | - | PENSP10T00000006972 or PENSP10T00000007997 or PENSP10T00000009354 | -
DETHIOBIOTIN-SYN-RXN: no name DETHIOBIOTIN-SYN-ENZRXN | CO2 + 7,8-diaminopelargonate + ATP -> ADP + dethiobiotin + phosphate + 3 H+ | CCO-CYTOSOL | - | - | -
2.8.1.6-RXN: no name ENZRXN-1121 | a sulfurated + dethiobiotin + 2 S-adenosyl-L-methionine + 2 a reduced [2Fe-2S] ferredoxin -> 2 L-methionine + 2 an oxidized [2Fe-2S] ferredoxin + an unsulfurated + biotin + 2 5'-deoxyadenosine | CCO-CYTOSOL | - | PENSP10T00000003102 | -